Methionine biosynthesis in Synechocystis PCC 6803

Genome GCF_000009725.1 (Cyanobacteriota); 4 of 10 orthologous groups present.

- ThrA, Homoserine dehydrogenase (COG0460; EC 1.1.1.3): SGL_RS14120 (WP_010873552.1, 433 aa)
  (1) L-homoserine + NAD(+) = L-aspartate 4-semialdehyde + NADH + H(+). (2) L-homoserine + NADP(+) = L-aspartate 4-semialdehyde + NADPH + H(+)
- MetH1, Methionine synthase I (cobalamin-dependent), methyltransferase domain (COG0646; EC 2.1.1.13): SGL_RS14710 (WP_010873665.1, 1195 aa)
  (6S)-5-methyl-5,6,7,8-tetrahydrofolate + L-homocysteine = (6S)-5,6,7,8-tetrahydrofolate + L-methionine
- MetH2, Methionine synthase I, cobalamin-binding domain (COG1410; EC 2.1.1.13): SGL_RS14710 (WP_010873665.1, 1195 aa), SGL_RS14745 (WP_010873669.1, 65 aa)
  (6S)-5-methyl-5,6,7,8-tetrahydrofolate + L-homocysteine = (6S)-5,6,7,8-tetrahydrofolate + L-methionine
- MetK, S-adenosylmethionine synthetase (COG0192; EC 2.5.1.6): SGL_RS03470 (WP_010871517.1, 420 aa)
  L-methionine + ATP + H2O = S-adenosyl-L-methionine + phosphate + diphosphate
Not found in this genome: MetA (COG1897), MetC (COG0626), MET2 (COG2021), MET17 (COG2873), MetE (COG0620), MetK2 (COG1812)
